Pyrimidine metabolism - Yersinia similis
KEGG pathway ysi00240
Organism: Yersinia similis (Prokaryotes > Bacteria > Enterobacteria > Yersinia)
The steps and any description are KEGG's general ones. This genome's genes are matched to them by orthology.
Class: Metabolism > Nucleotide metabolism

De novo pyrimidine biosynthesis, glutamine (+ PRPP) => UMP (module M00051, complete in this genome):
1. L-Glutamine => Carbamoyl phosphate. 2 ATP + L-Glutamine + HCO3- + H2O <=> 2 ADP + Orthophosphate + L-Glutamate + Carbamoyl phosphate (R00575, EC 6.3.5.5). Catalysed by carbamoyl-phosphate synthase large subunit: carB (BF17_11395); carbamoyl-phosphate synthase small subunit: BF17_11390.
2. Carbamoyl phosphate => N-Carbamoyl-L-aspartate. Carbamoyl phosphate + L-Aspartate <=> Orthophosphate + N-Carbamoyl-L-aspartate (R01397, EC 2.1.3.2). Catalysed by aspartate carbamoyltransferase catalytic subunit: BF17_05235; aspartate carbamoyltransferase regulatory subunit: BF17_05240.
3. N-Carbamoyl-L-aspartate <=> (S)-Dihydroorotate. (S)-Dihydroorotate + H2O <=> N-Carbamoyl-L-aspartate (R01993, EC 3.5.2.3). Catalysed by dihydroorotase: BF17_21795.
4. (S)-Dihydroorotate <=> Orotate. (S)-Dihydroorotate + Quinone <=> Orotate + Hydroquinone (R01868, EC 1.3.5.2). Catalysed by dihydroorotate dehydrogenase: BF17_16315.
5. Orotate + 5-Phospho-alpha-D-ribose 1-diphosphate <=> Orotidine 5'-phosphate. Orotidine 5'-phosphate + Diphosphate <=> Orotate + 5-Phospho-alpha-D-ribose 1-diphosphate (R01870, EC 2.4.2.10). Catalysed by orotate phosphoribosyltransferase: pyrE (BF17_08145).
6. Orotidine 5'-phosphate => UMP. Orotidine 5'-phosphate <=> UMP + CO2 (R00965, EC 4.1.1.23). Catalysed by orotidine-5'-phosphate decarboxylase: BF17_19790.

Pyrimidine deoxyribonucleotide biosynthesis, UDP => dTTP (module M00938, complete in this genome):
1. UDP => dUDP. dUDP + Thioredoxin disulfide + H2O <=> Thioredoxin + UDP (R02018, EC 1.17.4.1). Catalysed by ribonucleoside-diphosphate reductase alpha chain: BF17_01230, BF17_15215; ribonucleoside-diphosphate reductase beta chain: BF17_15210, BF17_01235.
2. dUDP <=> dUTP. ATP + dUDP <=> ADP + dUTP (R02331, EC 2.7.4.6). Catalysed by nucleoside-diphosphate kinase: BF17_00605.
3. dUTP => dUMP. dUTP + H2O <=> dUMP + Diphosphate (R02100, EC 3.6.1.23). Catalysed by dUTP diphosphatase: BF17_08155.
4. dUMP => dTMP. dUMP + 5,10-Methylenetetrahydrofolate <=> Dihydrofolate + dTMP (R02101, EC 2.1.1.45). Catalysed by thymidylate synthase: BF17_01660.
5. dTMP => dTDP. ATP + dTMP <=> ADP + dTDP (R02094, EC 2.7.4.9). Catalysed by dTMP kinase: BF17_21720.
6. dTDP <=> dTTP. ATP + dTDP <=> ADP + dTTP (R02093, EC 2.7.4.6). Catalysed by nucleoside-diphosphate kinase: BF17_00605.

Pyrimidine ribonucleotide biosynthesis, UMP => UDP/UTP,CDP/CTP (module M00052, complete in this genome):
1. UMP <=> UDP. ATP + UMP <=> ADP + UDP (R00158, EC 2.7.4.22). Catalysed by uridylate kinase: BF17_01485.
2. UDP <=> UTP. ATP + UDP <=> ADP + UTP (R00156, EC 2.7.4.6). Catalysed by nucleoside-diphosphate kinase: BF17_00605.
3. UTP => CTP. ATP + UTP + Ammonia <=> ADP + Orthophosphate + CTP (R00571, EC 6.3.4.2). Catalysed by CTP synthase: pyrG (BF17_12075). Alternatively: ATP + UTP + L-Glutamine + H2O <=> ADP + Orthophosphate + CTP + L-Glutamate (R00573, EC 6.3.4.2). Catalysed by CTP synthase: pyrG.
4. CTP <=> CDP. ATP + CDP <=> ADP + CTP (R00570, EC 2.7.4.6). Catalysed by nucleoside-diphosphate kinase: BF17_00605.

Deoxyribonucleotide biosynthesis, ADP/GDP/CDP/UDP => dATP/dGTP/dCTP/dUTP (module M00053, complete in this genome):
1. ADP => dADP. dADP + Thioredoxin disulfide + H2O <=> Thioredoxin + ADP (R02017, EC 1.17.4.1). Catalysed by ribonucleoside-diphosphate reductase alpha chain: BF17_01230, BF17_15215; ribonucleoside-diphosphate reductase beta chain: BF17_15210, BF17_01235.
2. dADP => dATP. ATP + dADP <=> ADP + dATP (R01137, EC 2.7.4.6). Catalysed by nucleoside-diphosphate kinase: BF17_00605.
3. New starting compound: GDP => dGDP. dGDP + Thioredoxin disulfide + H2O <=> GDP + Thioredoxin (R02019, EC 1.17.4.1). Catalysed by ribonucleoside-diphosphate reductase alpha chain: BF17_01230, BF17_15215; ribonucleoside-diphosphate reductase beta chain: BF17_15210, BF17_01235.
4. dGDP => dGTP. ATP + dGDP <=> ADP + dGTP (R01857, EC 2.7.4.6). Catalysed by nucleoside-diphosphate kinase: BF17_00605.
5. New starting compound: CDP => dCDP. dCDP + Thioredoxin disulfide + H2O <=> Thioredoxin + CDP (R02024, EC 1.17.4.1). Catalysed by ribonucleoside-diphosphate reductase alpha chain: BF17_01230, BF17_15215; ribonucleoside-diphosphate reductase beta chain: BF17_15210, BF17_01235.
6. dCDP <=> dCTP. ATP + dCDP <=> ADP + dCTP (R02326, EC 2.7.4.6). Catalysed by nucleoside-diphosphate kinase: BF17_00605.
7. New starting compound: UDP => dUDP. Reaction R02018 (BF17_01230, BF17_15215, BF17_15210, BF17_01235), as in step 1 of module M00938.
8. dUDP <=> dUTP. Reaction R02331 (BF17_00605), as in step 2 of module M00938.

Further reactions:
3-Oxopropanoate => 3-Hydroxypropanoate. 3-Hydroxypropanoate + NADP+ <=> 3-Oxopropanoate + NADPH + H+ (R09289, EC 1.1.1.-). Catalysed by 3-hydroxy acid dehydrogenase / malonic semialdehyde reductase: BF17_20035.
Uracil => UMP. UMP + Diphosphate <=> Uracil + 5-Phospho-alpha-D-ribose 1-diphosphate (R00966, EC 2.4.2.9). Catalysed by uracil phosphoribosyltransferase: upp (BF17_23515).
UMP => Uridine. UMP + H2O <=> Uridine + Orthophosphate (R00963, EC 3.1.3.5, 3.1.3.-). Catalysed by 5'-nucleotidase: BF17_14160; 5'/3'-nucleotidase: surE (BF17_12170); pyrimidine 5'-nucleotidase: BF17_20160; 5'-nucleotidase / UDP-sugar diphosphatase: ushA (BF17_13530).
Uridine => UMP. ATP + Uridine <=> ADP + UMP (R00964, EC 2.7.1.48). Catalysed by uridine kinase: BF17_17030.
UMP => Uracil. UMP + H2O <=> Uracil + D-Ribose 5-phosphate (R12955, EC 3.2.2.10). Catalysed by pyrimidine/purine-5'-nucleotide nucleosidase: BF17_01545.
Uridine => UMP. UTP + Uridine <=> UDP + UMP (R00967). Catalysed by uridine kinase: BF17_17030.
Uridine => UMP. GTP + Uridine <=> GDP + UMP (R00968, EC 2.7.1.48). Catalysed by uridine kinase: BF17_17030.
Uridine => UMP. ITP + Uridine <=> IDP + UMP (R00970). Catalysed by uridine kinase: BF17_17030.
Uridine <=> Uracil. Uridine + Orthophosphate <=> Uracil + alpha-D-Ribose 1-phosphate (R01876, EC 2.4.2.2, 2.4.2.3). Catalysed by uridine phosphorylase: BF17_09300; purine/pyrimidine-nucleoside phosphorylase: BF17_12965.
Uridine => UMP. dGTP + Uridine <=> dGDP + UMP (R01880). Catalysed by uridine kinase: BF17_17030.
Uridine => UMP. dTTP + Uridine <=> dTDP + UMP (R02097). Catalysed by uridine kinase: BF17_17030.
Uridine => UMP. dCTP + Uridine <=> dCDP + UMP (R02327). Catalysed by uridine kinase: BF17_17030.
Uridine => UMP. dUTP + Uridine <=> dUDP + UMP (R02332). Catalysed by uridine kinase: BF17_17030.
dUMP => dUDP. ATP + dUMP <=> ADP + dUDP (R02098, EC 2.7.4.9). Catalysed by dTMP kinase: BF17_21720.
dUMP => Deoxyuridine. dUMP + H2O <=> Deoxyuridine + Orthophosphate (R02102, EC 3.1.3.5, 3.1.3.89, 3.1.3.-). Catalysed by 5'-nucleotidase: BF17_14160; 5'/3'-nucleotidase: surE; 5'-nucleotidase: BF17_14265; 5'-deoxynucleotidase: BF17_22405; pyrimidine 5'-nucleotidase: BF17_20160; 5'-nucleotidase / UDP-sugar diphosphatase: ushA.
Deoxyuridine => dUMP. ATP + Deoxyuridine <=> ADP + dUMP (R02099, EC 2.7.1.21). Catalysed by thymidine kinase: BF17_19570.
Deoxyuridine <=> Uracil. Deoxyuridine + Orthophosphate <=> Uracil + 2-Deoxy-D-ribose 1-phosphate (R02484, EC 2.4.2.3). Catalysed by uridine phosphorylase: BF17_09300.
dTMP => Thymidine. dTMP + H2O <=> Thymidine + Orthophosphate (R01569, EC 3.1.3.5, 3.1.3.89, 3.1.3.-). Catalysed by 5'-nucleotidase: BF17_14160; 5'/3'-nucleotidase: surE; 5'-nucleotidase: BF17_14265; 5'-deoxynucleotidase: BF17_22405; pyrimidine 5'-nucleotidase: BF17_20160; 5'-nucleotidase / UDP-sugar diphosphatase: ushA.
Thymidine => dTMP. ATP + Thymidine <=> ADP + dTMP (R01567, EC 2.7.1.21). Catalysed by thymidine kinase: BF17_19570.
dTMP => Thymine. dTMP + H2O <=> Thymine + 2-Deoxy-D-ribose 1-phosphate (R12956, EC 3.2.2.10). Catalysed by pyrimidine/purine-5'-nucleotide nucleosidase: BF17_01545.
Thymidine <=> Thymine + 2-Deoxy-D-ribose 1-phosphate. Thymidine + Orthophosphate <=> Thymine + 2-Deoxy-D-ribose 1-phosphate (R01570, EC 2.4.2.2). Catalysed by purine/pyrimidine-nucleoside phosphorylase: BF17_12965.
dTTP => dTMP. dTTP + H2O <=> dTMP + Diphosphate (R11323, EC 3.6.1.9, 3.6.1.-). Catalysed by nucleoside triphosphate diphosphatase: mazG (BF17_12070); nucleoside triphosphate pyrophosphatase: BF17_05415.
UTP => UMP. UTP + H2O <=> UMP + Diphosphate (R00662, EC 3.6.1.9, 3.6.1.-). Catalysed by nucleoside triphosphate diphosphatase: mazG; nucleoside triphosphate pyrophosphatase: BF17_05415; UTP pyrophosphatase: BF17_04915.
UTP => dUTP. UTP + Formate <=> dUTP + CO2 + H2O (R11635, EC 1.1.98.6). Catalysed by ribonucleoside-triphosphate reductase (formate): BF17_10830.
CTP => CMP. CTP + H2O <=> CMP + Diphosphate (R00515, EC 3.6.1.65, 3.6.1.9, 3.6.1.-). Catalysed by nucleoside triphosphate diphosphatase: mazG; nucleoside triphosphate pyrophosphatase: BF17_05415; (d)CTP diphosphatase: BF17_19510.
CMP => Cytosine. CMP + H2O <=> Cytosine + D-Ribose 5-phosphate (R00510, EC 3.2.2.10). Catalysed by pyrimidine/purine-5'-nucleotide nucleosidase: BF17_01545.
Cytosine => Uracil. Cytosine + H2O <=> Uracil + Ammonia (R00974, EC 3.5.4.1). Catalysed by cytosine/creatinine deaminase: BF17_06480.
Cytosine <=> Cytidine. Cytidine + Orthophosphate <=> Cytosine + alpha-D-Ribose 1-phosphate (R02296, EC 2.4.2.2). Catalysed by purine/pyrimidine-nucleoside phosphorylase: BF17_12965.
Cytidine => CMP. ATP + Cytidine <=> ADP + CMP (R00513, EC 2.7.1.48). Catalysed by uridine kinase: BF17_17030.
CMP => Cytidine. CMP + H2O <=> Cytidine + Orthophosphate (R00511, EC 3.1.3.5, 3.1.3.-). Catalysed by 5'-nucleotidase: BF17_14160; 5'/3'-nucleotidase: surE; pyrimidine 5'-nucleotidase: BF17_20160; 5'-nucleotidase / UDP-sugar diphosphatase: ushA.
Cytidine => CMP. UTP + Cytidine <=> UDP + CMP (R00516). Catalysed by uridine kinase: BF17_17030.
CMP <=> CDP. ATP + CMP <=> ADP + CDP (R00512, EC 2.7.4.25). Catalysed by CMP/dCMP kinase: BF17_16140.
dCTP => dCMP. dCTP + H2O <=> dCMP + Diphosphate (R01668, EC 3.6.1.65). Catalysed by (d)CTP diphosphatase: BF17_19510.
dCMP => Deoxycytidine. dCMP + H2O <=> Deoxycytidine + Orthophosphate (R01664, EC 3.1.3.5, 3.1.3.89, 3.1.3.-). Catalysed by 5'-nucleotidase: BF17_14160; 5'/3'-nucleotidase: surE; 5'-nucleotidase: BF17_14265; 5'-deoxynucleotidase: BF17_22405; pyrimidine 5'-nucleotidase: BF17_20160; 5'-nucleotidase / UDP-sugar diphosphatase: ushA.
dCMP <=> dCDP. ATP + dCMP <=> ADP + dCDP (R01665, EC 2.7.4.25). Catalysed by CMP/dCMP kinase: BF17_16140.
2'-Deoxy-5-hydroxymethylcytidine-5'-diphosphate => 2'-Deoxy-5-hydroxymethylcytidine-5'-triphosphate. 2'-Deoxy-5-hydroxymethylcytidine-5'-diphosphate + ATP <=> 2'-Deoxy-5-hydroxymethylcytidine-5'-triphosphate + ADP (R00139, EC 2.7.4.6). Catalysed by nucleoside-diphosphate kinase: BF17_00605.
Deoxycytidine => Deoxyuridine. Deoxycytidine + H2O <=> Deoxyuridine + Ammonia (R02485, EC 3.5.4.5). Catalysed by cytidine deaminase: BF17_16985.
dCTP => dUTP. dCTP + H2O <=> dUTP + Ammonia (R02325, EC 3.5.4.13). Catalysed by dCTP deaminase: BF17_17035.
Cytidine => CMP. GTP + Cytidine <=> GDP + CMP (R00517, EC 2.7.1.48). Catalysed by uridine kinase: BF17_17030.
Cytidine => CMP. dATP + Cytidine <=> dADP + CMP (R01548). Catalysed by uridine kinase: BF17_17030.
Cytidine => Uridine. Cytidine + H2O <=> Uridine + Ammonia (R01878, EC 3.5.4.5). Catalysed by cytidine deaminase: BF17_16985.
Cytidine => CMP. dGTP + Cytidine <=> dGDP + CMP (R02091). Catalysed by uridine kinase: BF17_17030.
Cytidine => CMP. dCTP + Cytidine <=> dCDP + CMP (R02371). Catalysed by uridine kinase: BF17_17030.
Cytidine => CMP. dUTP + Cytidine <=> dUDP + CMP (R02372). Catalysed by uridine kinase: BF17_17030.
CTP => dCTP. CTP + Formate <=> dCTP + CO2 + H2O (R11636, EC 1.1.98.6). Catalysed by ribonucleoside-triphosphate reductase (formate): BF17_10830.
5-Methylcytosine => Thymine. 5-Methylcytosine + H2O <=> Thymine + Ammonia (R01411, EC 3.5.4.1). Catalysed by cytosine/creatinine deaminase: BF17_06480.
3'-UMP => Uridine. 3'-UMP + H2O <=> Uridine + Orthophosphate (R01877, EC 3.1.3.6). Catalysed by 5'/3'-nucleotidase: surE.
3'-CMP => Cytidine. 3'-CMP + H2O <=> Cytidine + Orthophosphate (R02370, EC 3.1.3.6). Catalysed by 5'/3'-nucleotidase: surE.

Compounds on the reference map, across all species:
UDP; DNA; RNA; CMP; CTP; L-Glutamine; UTP; Urea; beta-Alanine; UMP; Uracil; CDP; 5-Phospho-alpha-D-ribose 1-diphosphate; Carbamoyl phosphate; Thymine; Thymidine; 3-Oxopropanoate; dCMP; Orotate; Uridine; (S)-Dihydroorotate; dTDP; dTMP; dUMP; Cytosine; Malonate; 5,6-Dihydrouracil; N-Carbamoyl-L-aspartate; dCTP; dTTP; dUTP; Cytidine; Deoxyuridine; 2-Deoxy-D-ribose 1-phosphate; dCDP; Barbiturate; Deoxycytidine; 3',5'-Cyclic CMP; 3-Hydroxypropanoate; Orotidine 5'-phosphate; Pseudouridine 5'-phosphate; (R)-3-Amino-2-methylpropanoate; dUDP; 3'-UMP; Carbamate; Pseudouridine; Methylmalonate; 2',3'-Cyclic CMP; 2',3'-Cyclic UMP; 5-Methylcytosine; 3-Ureidopropionate; 5-Hydroxymethyldeoxycytidylate; 5-Methylbarbiturate; 3'-CMP; P1,P4-Bis(5'-uridyl) tetraphosphate; 2'-Deoxy-5-hydroxymethylcytidine-5'-diphosphate; 2'-Deoxy-5-hydroxymethylcytidine-5'-triphosphate; 3-Oxo-3-ureidopropanoate; (Z)-3-Ureidoacrylate peracid; (Z)-3-Peroxyaminoacrylate; Aminoacrylate; Ureidoacrylate; 3-Oxo-3-ureidoisobutyrate; (R)-5,6-Dihydrothymine; (R)-3-Ureidoisobutyrate; 3',5'-Cyclic UMP

Modules complete in this genome:
De novo pyrimidine biosynthesis, glutamine (+ PRPP) => UMP (M00051)
Pyrimidine ribonucleotide biosynthesis, UMP => UDP/UTP,CDP/CTP (M00052)
Deoxyribonucleotide biosynthesis, ADP/GDP/CDP/UDP => dATP/dGTP/dCTP/dUTP (M00053)
Pyrimidine deoxyribonucleotide biosynthesis, UDP => dTTP (M00938)

Related pathways:
Pentose phosphate pathway; Arginine biosynthesis; Alanine, aspartate and glutamate metabolism; Valine, leucine and isoleucine degradation; beta-Alanine metabolism
